A KEGG organism pathway
Organism: Ectothiorhodospira sp. BSL-9 (Prokaryotes > Bacteria > other Gammaproteobacteria > Ectothiorhodospira)
Genes are placed on KEGG's reference pathway by orthology. The organism may not use every step.
Only part of this genome's gene assignments is listed here.

Genes
ECTOBSL9_2774: hypothetical protein [K02851; EC 2.7.8.33, 2.7.8.35]
ECTOBSL9_2795: hypothetical protein [K02851; EC 2.7.8.33, 2.7.8.35]

Name of this pathway: O-Antigen repeat unit biosynthesis - Ectothiorhodospira sp. BSL-9
KEGG pathway ebs00542
Class: Metabolism > Glycan biosynthesis and metabolism
